Pathway: Fluorobenzoate degradation - Zymomonas mobilis subsp. mobilis CP4 = NRRL B-14023
KEGG pathway zmc00364
Organism: Zymomonas mobilis subsp. mobilis CP4 = NRRL B-14023 (Prokaryotes > Bacteria > Alphaproteobacteria > Zymomonas)
Genes are placed on KEGG's reference pathway by orthology. The organism may not use every step.
Class: Metabolism > Xenobiotics biodegradation and metabolism

[Reactions]
5-Fluoromuconolactone => 2-Maleylacetate. 5-Fluoromuconolactone + H2O <=> 2-Maleylacetate + Hydrofluoric acid (R08120, EC 3.1.1.45). Catalysed by carboxymethylenebutenolidase: A265_00006, A265_01211.
4-Fluoromuconolactone => 2-Maleylacetate. 4-Fluoromuconolactone + H2O <=> 2-Maleylacetate + Hydrofluoric acid (R08121, EC 3.1.1.45). Catalysed by carboxymethylenebutenolidase: A265_00006, A265_01211.
